Tricarboxylic acid cycle in Chara braunii

Class: Carbohydrate metabolism. Proteins placed by automatic annotation (unreviewed entries).

Sub-pathway: succinate from succinyl-CoA (ligase route)
Step 1 of 1: succinate--CoA ligase (ADP-forming) (EC 6.2.1.5). Genes: CBR_g3058 (A0A388KEN2), CBR_g26489 (A0A388L822)
  succinate + ATP + CoA = succinyl-CoA + ADP + phosphate [RHEA:17661]

Sub-pathway: fumarate from succinate (eukaryal route)
Step 1 of 1: succinate dehydrogenase (EC 1.3.5.1). Genes: CBR_g31678 (A0A388JXX0)
  a quinone + succinate = fumarate + a quinol [RHEA:40523]
